One subsystem of Chlorella Ohadii GEM (fayazsoleymani/c_ohadii_GEM), a genome-scale metabolic model of Chlorella ohadii: 11 reactions and 25 genes.

1. glyceraldehyde-3-phosphate dehydrogenase;NAD-dependent glyceraldehyde-3-phosphate dehydrogenase;glyceraldehyde 3-phosphate dehydrogenase;NAD+-dependent glyceraldehyde-3-phosphate dehydrogenase, EC 1.2.1.12
   NAD+ + phosphate + D-glyceraldehyde 3-phosphate => 3-phospho-D-glyceroyl phosphate + NADH + H+  (cytoplasm)
   Genes: KAI7835402.1 or KAI7839438.1 or KAI7837751.1 or KAI7835403.1

2. phosphoglycerate kinase;3-phosphoglycerate kinase, EC 2.7.2.3
   ATP + 3-phospho-D-glycerate => 3-phospho-D-glyceroyl phosphate + ADP  (chloroplast)
   Genes: KAI7844575.1 or KAI7841103.1

3. triosephosphate isomerase;D-glyceraldehyde-3-phosphate aldose-ketose-isomerase;triose phosphate isomerase;triose-phosphate isomerase
   D-glyceraldehyde 3-phosphate => glycerone phosphate  (chloroplast)
   Genes: KAI7837786.1 or KAI7844482.1 or KAI7844483.1

4. fructose-1,6-bisphosphate aldolase;D-fructose-1,6-bisphosphate D-glyceraldehyde-3-phosphate-lyase (glycerone-phosphate-forming);fructose bisphosphate aldolase;fructose-bisphosphate aldolase;D-fructose 1,6-bisphosphate aldolase, EC 4.1.2.13
   D-glyceraldehyde 3-phosphate + glycerone phosphate => beta-D-fructose 1,6-bisphosphate  (chloroplast)
   Genes: KAI7840511.1 or KAI7838013.1 or KAI7844816.1 or KAI7838012.1 or KAI7840764.1

5. fructose-1,6-bisphosphatase;fructose 1,6-bisphosphatase;fructose-1,6-biphosphate phosphatase, EC 3.1.3.11
   beta-D-fructose 1,6-bisphosphate + H2O => phosphate + beta-D-fructofuranose 6-phosphate  (chloroplast)
   Genes: KAI7838948.1 or (KAI7839213.1 and KAI7842573.1) or KAI7841302.1

6. 6-phosphofructose kinase;6-phosphofructokinase, EC 2.7.1.11
   ATP + beta-D-fructofuranose 6-phosphate => beta-D-fructose 1,6-bisphosphate + H+ + ADP  (chloroplast)
   Genes: KAI7838960.1

7. triosephosphate isomerase;D-glyceraldehyde-3-phosphate aldose-ketose-isomerase;triose phosphate isomerase;triose-phosphate isomerase_cytoplasm
   D-glyceraldehyde 3-phosphate => glycerone phosphate  (cytoplasm)
   Genes: KAI7844483.1 or KAI7844482.1

8. triosephosphate isomerase;D-glyceraldehyde-3-phosphate aldose-ketose-isomerase;triose phosphate isomerase;triose-phosphate isomerase_mitochondrion
   D-glyceraldehyde 3-phosphate => glycerone phosphate  (mitochondrion)
   Genes: KAI7837786.1

9. phosphoglycerate enolase;phosphopyruvate hydratase, EC 4.2.1.11
   phosphoenolpyruvate + H2O => 2-phospho-D-glycerate  (cytoplasm)
   Genes: KAI7836164.1

10. 2,3-bisphosphoglycerate-independent phosphoglycerate mutase;2,3-bisphosphoglycerate-dependent phosphoglycerate mutase;cofactor-independent phosphoglycerate mutase, EC 5.4.2.12
   2-phospho-D-glycerate => 3-phospho-D-glycerate  (cytoplasm)
   Genes: KAI7842857.1 or KAI7837955.1 or KAI7845742.1

11. glucose-6-phosphate isomerase;phosphoglucose isomerase;phosphohexose isomerase;glucose 6-phosphate isomerase;Glucose-6-phosphate isomerase, EC 5.3.1.9
   D-glucopyranose-6-phosphate => 6-O-phosphonato-beta-D-fructofuranose  (cytoplasm)
   Genes: KAI7835527.1 and KAI7837397.1 Closed in the default model.

Genes: KAI7835402.1, KAI7839438.1, KAI7837751.1, KAI7835403.1, KAI7844575.1, KAI7841103.1, KAI7837786.1, KAI7844482.1, KAI7844483.1, KAI7838960.1, KAI7842857.1, KAI7837955.1, KAI7845742.1, KAI7838948.1, KAI7839213.1, KAI7842573.1, KAI7841302.1, KAI7840511.1, KAI7838013.1, KAI7844816.1, KAI7838012.1, KAI7840764.1, KAI7836164.1, KAI7835527.1, KAI7837397.1

Subsystem: glycolysis I (from glucose 6-phosphate)